Regulon: AHYPO_012959 targets
Species: Amaranthus hypochondriacus
Database: PlantRegMap
Method: promoter scan with the factor's binding motif, no further support

Genes with the motif in their promoter (681):
AHYPO_000020, AHYPO_000022, AHYPO_000052, AHYPO_000079, AHYPO_000093, AHYPO_000183, AHYPO_000195, AHYPO_000210, AHYPO_000223, AHYPO_000270, AHYPO_000328, AHYPO_000338, AHYPO_000355, AHYPO_000392, AHYPO_000556, AHYPO_000558, AHYPO_000589, AHYPO_000615, AHYPO_000660, AHYPO_000698, AHYPO_000806, AHYPO_000826, AHYPO_000834, AHYPO_000870, AHYPO_001032,
AHYPO_001034, AHYPO_001084, AHYPO_001099, AHYPO_001114, AHYPO_001252, AHYPO_001266, AHYPO_001295, AHYPO_001332, AHYPO_001410, AHYPO_001476, AHYPO_001659, AHYPO_001688, AHYPO_001719, AHYPO_001786, AHYPO_001822, AHYPO_001851, AHYPO_001881, AHYPO_001902, AHYPO_001936, AHYPO_002004, AHYPO_002005, AHYPO_002098, AHYPO_002099, AHYPO_002102, AHYPO_002113,
AHYPO_002124, AHYPO_002149, AHYPO_002154, AHYPO_002168, AHYPO_002189, AHYPO_002210, AHYPO_002278, AHYPO_002329, AHYPO_002371, AHYPO_002388, AHYPO_002399, AHYPO_002410, AHYPO_002453, AHYPO_002507, AHYPO_002508, AHYPO_002527, AHYPO_002541, AHYPO_002566, AHYPO_002677, AHYPO_002691, AHYPO_002693, AHYPO_002698, AHYPO_002705, AHYPO_002713, AHYPO_002742,
AHYPO_002746, AHYPO_002920, AHYPO_003040, AHYPO_003095, AHYPO_003112, AHYPO_003163, AHYPO_003166, AHYPO_003173, AHYPO_003268, AHYPO_003276, AHYPO_003280, AHYPO_003301, AHYPO_003303, AHYPO_003312, AHYPO_003381, AHYPO_003433, AHYPO_003439, AHYPO_003629, AHYPO_003639, AHYPO_003646, AHYPO_003691, AHYPO_003706, AHYPO_003728, AHYPO_003747, AHYPO_003767,
AHYPO_003826, AHYPO_003855, AHYPO_003919, AHYPO_004020, AHYPO_004027, AHYPO_004090, AHYPO_004175, AHYPO_004198, AHYPO_004218, AHYPO_004231, AHYPO_004247, AHYPO_004253, AHYPO_004390, AHYPO_004477, AHYPO_004508, AHYPO_004552, AHYPO_004583, AHYPO_004623, AHYPO_004655, AHYPO_004668, AHYPO_004742, AHYPO_004771, AHYPO_004796, AHYPO_004853, AHYPO_004901,
AHYPO_004951, AHYPO_005052, AHYPO_005061, AHYPO_005062, AHYPO_005065, AHYPO_005067, AHYPO_005079, AHYPO_005081, AHYPO_005089, AHYPO_005096, AHYPO_005217, AHYPO_005224, AHYPO_005347, AHYPO_005393, AHYPO_005402, AHYPO_005441, AHYPO_005500, AHYPO_005503, AHYPO_005523, AHYPO_005527, AHYPO_005552, AHYPO_005689, AHYPO_005721, AHYPO_005739, AHYPO_005811,
AHYPO_005961, AHYPO_005987, AHYPO_006030, AHYPO_006041, AHYPO_006048, AHYPO_006190, AHYPO_006205, AHYPO_006253, AHYPO_006365, AHYPO_006409, AHYPO_006477, AHYPO_006478, AHYPO_006490, AHYPO_006503, AHYPO_006507, AHYPO_006574, AHYPO_006586, AHYPO_006674, AHYPO_006716, AHYPO_006731, AHYPO_006742, AHYPO_006753, AHYPO_006773, AHYPO_006779, AHYPO_006794,
AHYPO_006896, AHYPO_006897, AHYPO_006916, AHYPO_006978, AHYPO_007001, AHYPO_007060, AHYPO_007072, AHYPO_007086, AHYPO_007119, AHYPO_007153, AHYPO_007173, AHYPO_007194, AHYPO_007205, AHYPO_007208, AHYPO_007241, AHYPO_007276, AHYPO_007288, AHYPO_007302, AHYPO_007355, AHYPO_007366, AHYPO_007408, AHYPO_007512, AHYPO_007514, AHYPO_007517, AHYPO_007541,
AHYPO_007543, AHYPO_007561, AHYPO_007687, AHYPO_007689, AHYPO_007736, AHYPO_007744, AHYPO_007752, AHYPO_007756, AHYPO_007761, AHYPO_007772, AHYPO_007801, AHYPO_007811, AHYPO_007819, AHYPO_007869, AHYPO_007882, AHYPO_007888, AHYPO_007953, AHYPO_007960, AHYPO_007993, AHYPO_008134, AHYPO_008137, AHYPO_008155, AHYPO_008177, AHYPO_008189, AHYPO_008198,
AHYPO_008203, AHYPO_008278, AHYPO_008314, AHYPO_008328, AHYPO_008331, AHYPO_008364, AHYPO_008374, AHYPO_008381, AHYPO_008389, AHYPO_008437, AHYPO_008488, AHYPO_008528, AHYPO_008609, AHYPO_008661, AHYPO_008682, AHYPO_008687, AHYPO_008728, AHYPO_008738, AHYPO_008750, AHYPO_008754, AHYPO_008848, AHYPO_008858, AHYPO_008875, AHYPO_008886, AHYPO_008893,
AHYPO_008901, AHYPO_008925, AHYPO_008940, AHYPO_008954, AHYPO_008993, AHYPO_009024, AHYPO_009033, AHYPO_009047, AHYPO_009062, AHYPO_009068, AHYPO_009078, AHYPO_009080, AHYPO_009109, AHYPO_009119, AHYPO_009163, AHYPO_009175, AHYPO_009203, AHYPO_009211, AHYPO_009214, AHYPO_009215, AHYPO_009234, AHYPO_009235, AHYPO_009249, AHYPO_009309, AHYPO_009341,
AHYPO_009372, AHYPO_009393, AHYPO_009473, AHYPO_009496, AHYPO_009499, AHYPO_009693, AHYPO_009704, AHYPO_009816, AHYPO_009845, AHYPO_009972, AHYPO_009993, AHYPO_010131, AHYPO_010135, AHYPO_010155, AHYPO_010176, AHYPO_010203, AHYPO_010239, AHYPO_010323, AHYPO_010386, AHYPO_010413, AHYPO_010439, AHYPO_010447, AHYPO_010452, AHYPO_010499, AHYPO_010522,
AHYPO_010541, AHYPO_010543, AHYPO_010610, AHYPO_010685, AHYPO_010695, AHYPO_010705, AHYPO_010715, AHYPO_010743, AHYPO_010747, AHYPO_010773, AHYPO_010909, AHYPO_010918, AHYPO_010938, AHYPO_010953, AHYPO_010984, AHYPO_010998, AHYPO_011028, AHYPO_011113, AHYPO_011117, AHYPO_011152, AHYPO_011181, AHYPO_011207, AHYPO_011220, AHYPO_011236, AHYPO_011283,
AHYPO_011295, AHYPO_011304, AHYPO_011323, AHYPO_011326, AHYPO_011350, AHYPO_011373, AHYPO_011377, AHYPO_011412, AHYPO_011422, AHYPO_011436, AHYPO_011471, AHYPO_011498, AHYPO_011511, AHYPO_011532, AHYPO_011567, AHYPO_011604, AHYPO_011625, AHYPO_011636, AHYPO_011694, AHYPO_011831, AHYPO_011907, AHYPO_011920, AHYPO_011923, AHYPO_011924, AHYPO_011956,
AHYPO_011975, AHYPO_011980, AHYPO_011996, AHYPO_012080, AHYPO_012116, AHYPO_012137, AHYPO_012147, AHYPO_012172, AHYPO_012199, AHYPO_012217, AHYPO_012283, AHYPO_012285, AHYPO_012286, AHYPO_012295, AHYPO_012296, AHYPO_012307, AHYPO_012398, AHYPO_012415, AHYPO_012554, AHYPO_012683, AHYPO_012699, AHYPO_012740, AHYPO_012751, AHYPO_012759, AHYPO_012909,
AHYPO_012942, AHYPO_012967, AHYPO_012979, AHYPO_012989, AHYPO_013007, AHYPO_013073, AHYPO_013079, AHYPO_013111, AHYPO_013129, AHYPO_013138, AHYPO_013151, AHYPO_013164, AHYPO_013166, AHYPO_013181, AHYPO_013250, AHYPO_013255, AHYPO_013295, AHYPO_013368, AHYPO_013380, AHYPO_013384, AHYPO_013448, AHYPO_013486, AHYPO_013496, AHYPO_013507, AHYPO_013509,
AHYPO_013533, AHYPO_013571, AHYPO_013623, AHYPO_013635, AHYPO_013823, AHYPO_013845, AHYPO_013897, AHYPO_013976, AHYPO_014018, AHYPO_014052, AHYPO_014082, AHYPO_014117, AHYPO_014124, AHYPO_014143, AHYPO_014223, AHYPO_014257, AHYPO_014312, AHYPO_014339, AHYPO_014379, AHYPO_014393, AHYPO_014411, AHYPO_014437, AHYPO_014460, AHYPO_014463, AHYPO_014470,
AHYPO_014526, AHYPO_014535, AHYPO_014663, AHYPO_014688, AHYPO_014740, AHYPO_014776, AHYPO_014880, AHYPO_014901, AHYPO_014905, AHYPO_014910, AHYPO_014969, AHYPO_014972, AHYPO_015040, AHYPO_015044, AHYPO_015088, AHYPO_015118, AHYPO_015138, AHYPO_015189, AHYPO_015191, AHYPO_015203, AHYPO_015235, AHYPO_015257, AHYPO_015262, AHYPO_015298, AHYPO_015334,
AHYPO_015385, AHYPO_015405, AHYPO_015470, AHYPO_015479, AHYPO_015485, AHYPO_015498, AHYPO_015499, AHYPO_015534, AHYPO_015538, AHYPO_015561, AHYPO_015610, AHYPO_015628, AHYPO_015651, AHYPO_015693, AHYPO_015730, AHYPO_015787, AHYPO_015808, AHYPO_015812, AHYPO_015817, AHYPO_015865, AHYPO_015873, AHYPO_015892, AHYPO_015903, AHYPO_015915, AHYPO_015965,
AHYPO_015973, AHYPO_016018, AHYPO_016019, AHYPO_016026, AHYPO_016035, AHYPO_016054, AHYPO_016060, AHYPO_016097, AHYPO_016131, AHYPO_016164, AHYPO_016178, AHYPO_016208, AHYPO_016246, AHYPO_016277, AHYPO_016279, AHYPO_016302, AHYPO_016314, AHYPO_016334, AHYPO_016399, AHYPO_016407, AHYPO_016447, AHYPO_016455, AHYPO_016480, AHYPO_016483, AHYPO_016505,
AHYPO_016537, AHYPO_016551, AHYPO_016592, AHYPO_016616, AHYPO_016640, AHYPO_016668, AHYPO_016672, AHYPO_016713, AHYPO_016719, AHYPO_016851, AHYPO_016859, AHYPO_016862, AHYPO_016935, AHYPO_016962, AHYPO_016974, AHYPO_016975, AHYPO_017046, AHYPO_017092, AHYPO_017135, AHYPO_017160, AHYPO_017217, AHYPO_017220, AHYPO_017226, AHYPO_017241, AHYPO_017247,
AHYPO_017287, AHYPO_017290, AHYPO_017393, AHYPO_017398, AHYPO_017425, AHYPO_017427, AHYPO_017443, AHYPO_017473, AHYPO_017524, AHYPO_017599, AHYPO_017620, AHYPO_017861, AHYPO_017862, AHYPO_017863, AHYPO_017869, AHYPO_018023, AHYPO_018043, AHYPO_018163, AHYPO_018248, AHYPO_018249, AHYPO_018271, AHYPO_018276, AHYPO_018282, AHYPO_018444, AHYPO_018482,
AHYPO_018497, AHYPO_018506, AHYPO_018548, AHYPO_018559, AHYPO_018595, AHYPO_018655, AHYPO_018733, AHYPO_018743, AHYPO_018777, AHYPO_018798, AHYPO_018845, AHYPO_018865, AHYPO_018917, AHYPO_018933, AHYPO_018963, AHYPO_019031, AHYPO_019123, AHYPO_019140, AHYPO_019148, AHYPO_019157, AHYPO_019175, AHYPO_019226, AHYPO_019234, AHYPO_019250, AHYPO_019259,
AHYPO_019322, AHYPO_019443, AHYPO_019468, AHYPO_019503, AHYPO_019509, AHYPO_019579, AHYPO_019584, AHYPO_019631, AHYPO_019639, AHYPO_019687, AHYPO_019701, AHYPO_019704, AHYPO_019828, AHYPO_019844, AHYPO_019849, AHYPO_019868, AHYPO_019872, AHYPO_019890, AHYPO_019918, AHYPO_019987, AHYPO_020001, AHYPO_020007, AHYPO_020027, AHYPO_020106, AHYPO_020114,
AHYPO_020156, AHYPO_020169, AHYPO_020215, AHYPO_020250, AHYPO_020254, AHYPO_020309, AHYPO_020366, AHYPO_020388, AHYPO_020393, AHYPO_020428, AHYPO_020443, AHYPO_020495, AHYPO_020507, AHYPO_020606, AHYPO_020685, AHYPO_020732, AHYPO_020743, AHYPO_020845, AHYPO_020853, AHYPO_020857, AHYPO_020873, AHYPO_020913, AHYPO_020916, AHYPO_020994, AHYPO_021024,
AHYPO_021063, AHYPO_021077, AHYPO_021142, AHYPO_021234, AHYPO_021235, AHYPO_021236, AHYPO_021239, AHYPO_021328, AHYPO_021411, AHYPO_021464, AHYPO_021509, AHYPO_021564, AHYPO_021570, AHYPO_021637, AHYPO_021644, AHYPO_021663, AHYPO_021674, AHYPO_021710, AHYPO_021719, AHYPO_021724, AHYPO_021766, AHYPO_021797, AHYPO_021845, AHYPO_021846, AHYPO_021847,
AHYPO_021875, AHYPO_021933, AHYPO_021944, AHYPO_021991, AHYPO_022019, AHYPO_022030, AHYPO_022047, AHYPO_022049, AHYPO_022066, AHYPO_022106, AHYPO_022211, AHYPO_022221, AHYPO_022222, AHYPO_022275, AHYPO_022304, AHYPO_022306, AHYPO_022313, AHYPO_022341, AHYPO_022342, AHYPO_022346, AHYPO_022407, AHYPO_022441, AHYPO_022447, AHYPO_022479, AHYPO_022555,
AHYPO_022574, AHYPO_022632, AHYPO_022679, AHYPO_022733, AHYPO_022786, AHYPO_022918
